Pathway: Lipoic acid metabolism - Streptomyces viridosporus
KEGG pathway svd00785
Organism: Streptomyces viridosporus (Prokaryotes > Bacteria > Actinomycetota > Streptomyces)
Derived from the reference map by orthology, which does not show that the pathway is active here.
Class: Metabolism > Metabolism of cofactors and vitamins

## Pyruvate oxidation, pyruvate => acetyl-CoA (module M00307, complete in this genome)
1) Pyruvate + Thiamin diphosphate => 2-(alpha-Hydroxyethyl)thiamine diphosphate. Pyruvate + Thiamin diphosphate <=> 2-(alpha-Hydroxyethyl)thiamine diphosphate + CO2 (R00014, EC 1.2.4.1). Catalysed by pyruvate dehydrogenase E1 component: aceE (CP969_12010), aceE (CP969_12975).
2) 2-(alpha-Hydroxyethyl)thiamine diphosphate + Enzyme N6-(lipoyl)lysine <=> [Dihydrolipoyllysine-residue acetyltransferase] S-acetyldihydrolipoyllysine + Thiamin diphosphate (R03270, EC 1.2.4.1). Catalysed by pyruvate dehydrogenase E1 component: aceE.
3) [Dihydrolipoyllysine-residue acetyltransferase] S-acetyldihydrolipoyllysine => Acetyl-CoA + Enzyme N6-(dihydrolipoyl)lysine. Acetyl-CoA + Enzyme N6-(dihydrolipoyl)lysine <=> CoA + [Dihydrolipoyllysine-residue acetyltransferase] S-acetyldihydrolipoyllysine (R02569, EC 2.3.1.12). Catalysed by pyruvate dehydrogenase E2 component (dihydrolipoyllysine-residue acetyltransferase): sucB (CP969_12000).
  Alternative to steps 1-3: Pyruvate => Acetyl-CoA. Pyruvate + CoA + NAD+ <=> Acetyl-CoA + CO2 + NADH + H+ (R00209, EC 1.2.1.104). Catalysed by pyruvate dehydrogenase E1 component: aceE; dihydrolipoyl dehydrogenase: lpdA (CP969_11995); pyruvate dehydrogenase E2 component (dihydrolipoyllysine-residue acetyltransferase): sucB.
4) Enzyme N6-(dihydrolipoyl)lysine <=> Enzyme N6-(lipoyl)lysine. Enzyme N6-(dihydrolipoyl)lysine + NAD+ <=> Enzyme N6-(lipoyl)lysine + NADH + H+ (R07618, EC 1.8.1.4). Catalysed by dihydrolipoyl dehydrogenase: lpdA.

## Lipoic acid biosynthesis, plants and bacteria, octanoyl-ACP => dihydrolipoyl-E2/H (module M00881, complete in this genome)
1) Octanoyl-[acp] => [Lipoyl-carrier protein E2]-N6-octanoyl-L-lysine. Octanoyl-[acp] + Lipoyl-carrier protein E2 <=> [Lipoyl-carrier protein E2]-N6-octanoyl-L-lysine + Acyl-carrier protein (R12427, EC 2.3.1.181). Catalysed by lipoyl(octanoyl) transferase: lipB (CP969_12060).
2) [Lipoyl-carrier protein E2]-N6-octanoyl-L-lysine => Enzyme N6-(dihydrolipoyl)lysine. [Lipoyl-carrier protein E2]-N6-octanoyl-L-lysine + [Fe-S] cluster scaffold protein carrying a [4Fe-4S]2+ cluster + 2 S-Adenosyl-L-methionine + 2 Reduced [2Fe-2S] ferredoxin + 8 H+ <=> Enzyme N6-(dihydrolipoyl)lysine + [Fe-S] cluster scaffold protein + 2 Hydrogen sulfide + 4 Fe2+ + 2 L-Methionine + 2 5'-Deoxyadenosine + 2 Oxidized [2Fe-2S] ferredoxin (R12423, EC 2.8.1.8). Catalysed by lipoyl synthase: lipA (CP969_12065).
3) From the substrate of step 1: Octanoyl-[acp] => [Glycine cleavage system H]-N6-octanoyl-L-lysine. Octanoyl-[acp] + Glycine cleavage system H <=> [Glycine cleavage system H]-N6-octanoyl-L-lysine + Acyl-carrier protein (R12428, EC 2.3.1.181). Catalysed by lipoyl(octanoyl) transferase: lipB.
4) [Glycine cleavage system H]-N6-octanoyl-L-lysine => Dihydrolipoylprotein. [Glycine cleavage system H]-N6-octanoyl-L-lysine + [Fe-S] cluster scaffold protein carrying a [4Fe-4S]2+ cluster + 2 S-Adenosyl-L-methionine + 2 Reduced [2Fe-2S] ferredoxin + 8 H+ <=> Dihydrolipoylprotein + [Fe-S] cluster scaffold protein + 2 Hydrogen sulfide + 4 Fe2+ + 2 L-Methionine + 2 5'-Deoxyadenosine + 2 Oxidized [2Fe-2S] ferredoxin (R12424, EC 2.8.1.8). Catalysed by lipoyl synthase: lipA.

## Glycine cleavage system (module M00621, complete in this genome)
1) Glycine + Lipoylprotein <=> [Protein]-S8-aminomethyldihydrolipoyllysine + CO2 (R03425, EC 1.4.4.2). Catalysed by glycine cleavage system P protein (glycine dehydrogenase): gcvP (CP969_07840).
2) [Protein]-S8-aminomethyldihydrolipoyllysine + Tetrahydrofolate <=> Dihydrolipoylprotein + 5,10-Methylenetetrahydrofolate + Ammonia (R04125, EC 2.1.2.10). Catalysed by glycine cleavage system T protein (aminomethyltransferase): gcvT (CP969_26455).
3) Dihydrolipoylprotein <=> Lipoylprotein. Dihydrolipoylprotein + NAD+ <=> Lipoylprotein + NADH + H+ (R03815, EC 1.8.1.4). Catalysed by dihydrolipoyl dehydrogenase: lpdA.
4) From the substrate of step 2: Glycine + Tetrahydrofolate => Ammonia + 5,10-Methylenetetrahydrofolate. Glycine + Tetrahydrofolate + NAD+ <=> 5,10-Methylenetetrahydrofolate + Ammonia + CO2 + NADH + H+ (R01221, EC 1.4.1.27). Catalysed by glycine cleavage system P protein (glycine dehydrogenase): gcvP; dihydrolipoyl dehydrogenase: lpdA; glycine cleavage system T protein (aminomethyltransferase): gcvT; glycine cleavage system H protein: gcvH (CP969_26450).

## Further reactions
  Links Enzyme N6-(dihydrolipoyl)lysine + 2-Methylpropanoyl-CoA and [Dihydrolipoyllysine-residue (2-methylpropanoyl)transferase] S-(2-methylpropanoyl)dihydrolipoyllysine. 2-Methylpropanoyl-CoA + Enzyme N6-(dihydrolipoyl)lysine <=> CoA + [Dihydrolipoyllysine-residue (2-methylpropanoyl)transferase] S-(2-methylpropanoyl)dihydrolipoyllysine (R02662, EC 2.3.1.168). Catalysed by 2-oxoisovalerate dehydrogenase E2 component (dihydrolipoyl transacylase): CP969_20175, CP969_20245.
  Links Enzyme N6-(dihydrolipoyl)lysine + (S)-2-Methylbutanoyl-CoA and [Dihydrolipoyllysine-residue (2-methylpropanoyl)transferase] S-(2-methylbutanoyl)dihydrolipoyllysine. (S)-2-Methylbutanoyl-CoA + Enzyme N6-(dihydrolipoyl)lysine <=> CoA + [Dihydrolipoyllysine-residue (2-methylpropanoyl)transferase] S-(2-methylbutanoyl)dihydrolipoyllysine (R03174, EC 2.3.1.168). Catalysed by 2-oxoisovalerate dehydrogenase E2 component (dihydrolipoyl transacylase): CP969_20175, CP969_20245.
  Links Enzyme N6-(dihydrolipoyl)lysine + 3-Methylbutanoyl-CoA and [Dihydrolipoyllysine-residue (2-methylpropanoyl)transferase] S-(3-methylbutanoyl)dihydrolipoyllysine. 3-Methylbutanoyl-CoA + Enzyme N6-(dihydrolipoyl)lysine <=> CoA + [Dihydrolipoyllysine-residue (2-methylpropanoyl)transferase] S-(3-methylbutanoyl)dihydrolipoyllysine (R04097, EC 2.3.1.168). Catalysed by 2-oxoisovalerate dehydrogenase E2 component (dihydrolipoyl transacylase): CP969_20175, CP969_20245.
  2-Oxoglutarate + Thiamin diphosphate => 3-Carboxy-1-hydroxypropyl-ThPP. 2-Oxoglutarate + Thiamin diphosphate <=> 3-Carboxy-1-hydroxypropyl-ThPP + CO2 (R00621, EC 1.2.4.2). Catalysed by multifunctional 2-oxoglutarate metabolism enzyme: CP969_25760.
  3-Carboxy-1-hydroxypropyl-ThPP + Enzyme N6-(lipoyl)lysine <=> [Dihydrolipoyllysine-residue succinyltransferase] S-succinyldihydrolipoyllysine + Thiamin diphosphate (R03316, EC 1.2.4.2). Catalysed by multifunctional 2-oxoglutarate metabolism enzyme: CP969_25760.
  Links Thiamin diphosphate + 3-Methyl-2-oxobutanoic acid and 2-Methyl-1-hydroxypropyl-ThPP. 3-Methyl-2-oxobutanoic acid + Thiamin diphosphate <=> 2-Methyl-1-hydroxypropyl-ThPP + CO2 (R07599, EC 1.2.4.4). Catalysed by 2-oxoisovalerate dehydrogenase E1 component subunit alpha: pdhA (CP969_20165), pdhA (CP969_20235); 2-oxoisovalerate dehydrogenase E1 component subunit beta: CP969_20170, CP969_20240.
  Links 2-Methyl-1-hydroxypropyl-ThPP + Enzyme N6-(lipoyl)lysine and Thiamin diphosphate + [Dihydrolipoyllysine-residue (2-methylpropanoyl)transferase] S-(2-methylpropanoyl)dihydrolipoyllysine. 2-Methyl-1-hydroxypropyl-ThPP + Enzyme N6-(lipoyl)lysine <=> [Dihydrolipoyllysine-residue (2-methylpropanoyl)transferase] S-(2-methylpropanoyl)dihydrolipoyllysine + Thiamin diphosphate (R07600, EC 1.2.4.4). Catalysed by 2-oxoisovalerate dehydrogenase E1 component subunit alpha: pdhA; 2-oxoisovalerate dehydrogenase E1 component subunit beta: CP969_20170, CP969_20240.
  Links Thiamin diphosphate + 4-Methyl-2-oxopentanoate and 3-Methyl-1-hydroxybutyl-ThPP. 4-Methyl-2-oxopentanoate + Thiamin diphosphate <=> 3-Methyl-1-hydroxybutyl-ThPP + CO2 (R07601, EC 1.2.4.4). Catalysed by 2-oxoisovalerate dehydrogenase E1 component subunit alpha: pdhA; 2-oxoisovalerate dehydrogenase E1 component subunit beta: CP969_20170, CP969_20240.
  Links 3-Methyl-1-hydroxybutyl-ThPP + Enzyme N6-(lipoyl)lysine and Thiamin diphosphate + [Dihydrolipoyllysine-residue (2-methylpropanoyl)transferase] S-(3-methylbutanoyl)dihydrolipoyllysine. 3-Methyl-1-hydroxybutyl-ThPP + Enzyme N6-(lipoyl)lysine <=> [Dihydrolipoyllysine-residue (2-methylpropanoyl)transferase] S-(3-methylbutanoyl)dihydrolipoyllysine + Thiamin diphosphate (R07602, EC 1.2.4.4). Catalysed by 2-oxoisovalerate dehydrogenase E1 component subunit alpha: pdhA; 2-oxoisovalerate dehydrogenase E1 component subunit beta: CP969_20170, CP969_20240.
  Links Thiamin diphosphate + (S)-3-Methyl-2-oxopentanoic acid and 2-Methyl-1-hydroxybutyl-ThPP. (S)-3-Methyl-2-oxopentanoic acid + Thiamin diphosphate <=> 2-Methyl-1-hydroxybutyl-ThPP + CO2 (R07603, EC 1.2.4.4). Catalysed by 2-oxoisovalerate dehydrogenase E1 component subunit alpha: pdhA; 2-oxoisovalerate dehydrogenase E1 component subunit beta: CP969_20170, CP969_20240.
  Links 2-Methyl-1-hydroxybutyl-ThPP + Enzyme N6-(lipoyl)lysine and Thiamin diphosphate + [Dihydrolipoyllysine-residue (2-methylpropanoyl)transferase] S-(2-methylbutanoyl)dihydrolipoyllysine. 2-Methyl-1-hydroxybutyl-ThPP + Enzyme N6-(lipoyl)lysine <=> [Dihydrolipoyllysine-residue (2-methylpropanoyl)transferase] S-(2-methylbutanoyl)dihydrolipoyllysine + Thiamin diphosphate (R07604, EC 1.2.4.4). Catalysed by 2-oxoisovalerate dehydrogenase E1 component subunit alpha: pdhA; 2-oxoisovalerate dehydrogenase E1 component subunit beta: CP969_20170, CP969_20240.
  [Dihydrolipoyllysine-residue succinyltransferase] S-succinyldihydrolipoyllysine => Succinyl-CoA + Enzyme N6-(dihydrolipoyl)lysine. Succinyl-CoA + Enzyme N6-(dihydrolipoyl)lysine <=> CoA + [Dihydrolipoyllysine-residue succinyltransferase] S-succinyldihydrolipoyllysine (R02570, EC 2.3.1.61). Catalysed by multifunctional 2-oxoglutarate metabolism enzyme: CP969_25760.
  (R)-Lipoate => Lipoyl-AMP. ATP + (R)-Lipoate <=> Diphosphate + Lipoyl-AMP (R07770, EC 6.3.1.20). Catalysed by lipoate---protein ligase: CP969_30715.
  Octanoic acid => [Lipoyl-carrier protein E2]-N6-octanoyl-L-lysine. ATP + Octanoic acid + Lipoyl-carrier protein E2 <=> [Lipoyl-carrier protein E2]-N6-octanoyl-L-lysine + AMP + Diphosphate (R12429, EC 6.3.1.20). Catalysed by lipoate---protein ligase: CP969_30715.
  (R)-Lipoate => Lipoylprotein. ATP + (R)-Lipoate + Glycine cleavage system H <=> Lipoylprotein + AMP + Diphosphate (R12433, EC 6.3.1.20). Catalysed by lipoate---protein ligase: CP969_30715.
  Dihydrolipoate => Dihydrolipoyl-AMP. ATP + Dihydrolipoate <=> Dihydrolipoyl-AMP + Diphosphate (R12434). Catalysed by lipoate---protein ligase: CP969_30715.
  (R)-Lipoate => Enzyme N6-(lipoyl)lysine. ATP + (R)-Lipoate + Lipoyl-carrier protein E2 <=> Enzyme N6-(lipoyl)lysine + AMP + Diphosphate (R12449, EC 6.3.1.20). Catalysed by lipoate---protein ligase: CP969_30715.

## Modules complete in this genome
  Glycine cleavage system (M00621)
  Pyruvate oxidation, pyruvate => acetyl-CoA (M00307)
  Lipoic acid biosynthesis, plants and bacteria, octanoyl-ACP => dihydrolipoyl-E2/H (M00881)
